Lipoprotein biosynthesis (N-acyl transfer) in Streptomyces atratus

Class: Protein modification. Proteins placed by automatic annotation (unreviewed entries).

Member: apolipoprotein N-acyltransferase (EC 2.3.1.269). Genes: lnt (SAMN02787144_1005330, A0A1K1ZF46), lnt (SAMN02787144_10568, A0A1K2FAX8)
  N-terminal S-1,2-diacyl-sn-glyceryl-L-cysteinyl-[lipoprotein] + a glycerophospholipid = N-acyl-S-1,2-diacyl-sn-glyceryl-L-cysteinyl-[lipoprotein] + a 2-acyl-sn-glycero-3-phospholipid + H(+) [RHEA:48228]
